Organism: Kozakia baliensis. Proteins placed by automatic annotation (unreviewed entries).

Sub-pathway: D-glyceraldehyde 3-phosphate and acetaldehyde from 2-deoxy-alpha-D-ribose 1-phosphate
Step 2 of 2: deoxyribose-phosphate aldolase (EC 4.1.2.4). Genes: deoC (A0U89_01060, A0A1D8UQM5)
  2-deoxy-D-ribose 5-phosphate = D-glyceraldehyde 3-phosphate + acetaldehyde [RHEA:12821]

Pathway: 2-deoxy-D-ribose 1-phosphate degradation (carbohydrate degradation) in Kozakia baliensis.
